D-Amino acid metabolism - Larimichthys crocea (large yellow croaker)
KEGG pathway lco00470
Organism: Larimichthys crocea (large yellow croaker) (Eukaryotes > Animals > Fishes > other Teleostei)
Derived from the reference map by orthology, which does not show that the pathway is active here.
Class: Metabolism > Metabolism of other amino acids

Reactions
- cis-4-Hydroxy-D-proline => 1-Pyrroline-4-hydroxy-2-carboxylate. cis-4-Hydroxy-D-proline + Oxygen <=> 1-Pyrroline-4-hydroxy-2-carboxylate + Hydrogen peroxide (R04221, EC 1.4.3.3). Catalysed by D-amino-acid oxidase: dao (104937256).
- D-Ornithine => 5-Amino-2-oxopentanoic acid. D-Ornithine + H2O + Oxygen <=> 5-Amino-2-oxopentanoic acid + Ammonia + Hydrogen peroxide (R02457, EC 1.4.3.3). Catalysed by D-amino-acid oxidase: dao.
- D-Arginine => 5-Guanidino-2-oxopentanoate. D-Arginine + H2O + Oxygen <=> 5-Guanidino-2-oxopentanoate + Ammonia + Hydrogen peroxide (R02923, EC 1.4.3.3). Catalysed by D-amino-acid oxidase: dao.
- D-Aspartate => Oxaloacetate. D-Aspartate + H2O + Oxygen <=> Oxaloacetate + Ammonia + Hydrogen peroxide (R00359, EC 1.4.3.1). Catalysed by D-aspartate oxidase: ddo (104929419).
- D-Glutamine => D-Glutamate. D-Glutamine + H2O <=> D-Glutamate + Ammonia (R01579, EC 3.5.1.2). Catalysed by glutaminase: gls2a (104919651), glsb (104920794), gls2b (104922037), glsa (104927410), glsl (104938935).
- D-Serine <=> Pyruvate. D-Serine <=> Pyruvate + Ammonia (R00221, EC 4.3.1.18). Catalysed by D-serine ammonia-lyase: zgc:162816 (104934205).
- D-Proline => 1-Pyrroline-2-carboxylate. D-Proline + Oxygen <=> 1-Pyrroline-2-carboxylate + Hydrogen peroxide (R02894, EC 1.4.3.3). Catalysed by D-amino-acid oxidase: dao.
